Organism: Sulfuricella denitrificans skB26, genome GCF_000297055.2 (Betaproteobacteria); 2 of 4 orthologous groups of one pathway present.

- ProB, Glutamate 5-kinase (COG0263; EC 2.7.2.11): SCD_RS10435 (WP_009205115.1, 372 aa)
  L-glutamate + ATP = L-glutamyl 5-phosphate + ADP
- ProA, Gamma-glutamyl phosphate reductase (COG0014; EC 1.2.1.41): SCD_RS00285 (WP_041673258.1, 418 aa)
  L-glutamate 5-semialdehyde + phosphate + NADP(+) = L-glutamyl 5-phosphate + NADPH + H(+)
Not found in this genome: ProC (COG0345), OCDMu (COG2423)

Pathway or system: Proline biosynthesis.
